A KEGG organism pathway
Organism: Escherichia sp. E4742 (Prokaryotes > Bacteria > Enterobacteria > Escherichia)
Projected from a reference pathway through KEGG orthologs, so not all of it need apply to this organism.

[Reaction sequence 1]
Step 1: D-Glucuronate <=> D-Fructuronate (R01482, EC 5.3.1.12). Catalysed by glucuronate isomerase: uxaC (FEM44_06515).
Step 2: D-Fructuronate <=> D-Mannonate. D-Mannonate + NAD+ <=> D-Fructuronate + NADH + H+ (R02454, EC 1.1.1.57). Catalysed by fructuronate reductase: FEM44_14120, FEM44_22820.
Step 3: D-Mannonate <=> 2-Dehydro-3-deoxy-D-gluconate. D-Mannonate <=> 2-Dehydro-3-deoxy-D-gluconate + H2O (R05606, EC 4.2.1.8). Catalysed by mannonate dehydratase: uxuA (FEM44_14115); mannonate dehydratase: FEM44_11520, rspA (FEM44_22835).
Step 4: 2-Dehydro-3-deoxy-D-gluconate <=> 2-Dehydro-3-deoxy-6-phospho-D-gluconate. ATP + 2-Dehydro-3-deoxy-D-gluconate <=> ADP + 2-Dehydro-3-deoxy-6-phospho-D-gluconate (R01541, EC 2.7.1.45). Catalysed by 2-dehydro-3-deoxygluconokinase: FEM44_08750.
Step 5: 2-Dehydro-3-deoxy-6-phospho-D-gluconate <=> Pyruvate + D-Glyceraldehyde 3-phosphate. 2-Dehydro-3-deoxy-6-phospho-D-gluconate <=> D-Glyceraldehyde 3-phosphate + Pyruvate (R05605, EC 4.1.2.14). Catalysed by 2-dehydro-3-deoxyphosphogluconate aldolase / (4S)-4-hydroxy-2-oxoglutarate aldolase: FEM44_24155.

[Reaction sequence 2]
Step 1: D-Galacturonate <=> D-Tagaturonate (R01983, EC 5.3.1.12). Catalysed by glucuronate isomerase: uxaC.
Step 2: D-Tagaturonate => D-Altronate. D-Altronate + NAD+ <=> D-Tagaturonate + NADH + H+ (R02555, EC 1.1.1.58). Catalysed by tagaturonate reductase: FEM44_22710.
Step 3: D-Altronate => 2-Dehydro-3-deoxy-D-gluconate. D-Altronate <=> 2-Dehydro-3-deoxy-D-gluconate + H2O (R01540, EC 4.2.1.7). Catalysed by altronate hydrolase: FEM44_06510.
Step 4: 2-Dehydro-3-deoxy-D-gluconate <=> 2-Dehydro-3-deoxy-6-phospho-D-gluconate. Reaction R01541 (FEM44_08750), as in step 4 of reaction sequence 1.
Step 5: 2-Dehydro-3-deoxy-6-phospho-D-gluconate <=> Pyruvate + D-Glyceraldehyde 3-phosphate. Reaction R05605 (FEM44_24155), as in step 5 of reaction sequence 1.

[Further reactions]
- beta-D-Glucuronoside => D-Glucuronate. H2O + beta-D-Glucuronoside <=> D-Glucuronate + Alcohol (R01478, EC 3.2.1.31). Catalysed by beta-glucuronidase: uidA (FEM44_23010).
- D-Xylulose <=> D-Xylulose 5-phosphate. ATP + D-Xylulose <=> ADP + D-Xylulose 5-phosphate (R01639, EC 2.7.1.17). Catalysed by xylulokinase: xylB (FEM44_09010).
- Pectin => Pectate. Pectin + n H2O <=> n Methanol + Pectate (R02362, EC 3.1.1.11). Catalysed by pectinesterase: FEM44_18365.
- D-Glucose 1-phosphate => UDP-glucose. UTP + D-Glucose 1-phosphate <=> Diphosphate + UDP-glucose (R00289, EC 2.7.7.9). Catalysed by UTP--glucose-1-phosphate uridylyltransferase: galF (FEM44_00065), galU (FEM44_21235).
- L-Gulonate <=> D-Fructuronate. L-Gulonate + NAD+ <=> D-Fructuronate + NADH + H+ (R10848, EC 1.1.1.380). Catalysed by L-gulonate 5-dehydrogenase: FEM44_22830.
- 3-Dehydro-L-gulonate <=> (4R,5S)-4,5,6-Trihydroxy-2,3-dioxohexanoate. 3-Dehydro-L-gulonate + NAD+ <=> (4R,5S)-4,5,6-Trihydroxy-2,3-dioxohexanoate + NADH + H+ (R02637, EC 1.1.1.130). Catalysed by 3-dehydro-L-gulonate 2-dehydrogenase: FEM44_09065.
- 3-Dehydro-L-gulonate <=> (4R,5S)-4,5,6-Trihydroxy-2,3-dioxohexanoate. 3-Dehydro-L-gulonate + NADP+ <=> (4R,5S)-4,5,6-Trihydroxy-2,3-dioxohexanoate + NADPH + H+ (R02639, EC 1.1.1.130). Catalysed by 3-dehydro-L-gulonate 2-dehydrogenase: FEM44_09065.
- 3-Dehydro-L-gulonate => 3-Dehydro-L-gulonate 6-phosphate. 3-Dehydro-L-gulonate + ATP <=> 3-Dehydro-L-gulonate 6-phosphate + ADP (R07127, EC 2.7.1.53). Catalysed by L-xylulokinase: lyxK (FEM44_09095).
- 3-Dehydro-L-gulonate 6-phosphate => L-Xylulose 5-phosphate. 3-Dehydro-L-gulonate 6-phosphate + H+ <=> L-Xylulose 5-phosphate + CO2 (R07125, EC 4.1.1.85). Catalysed by 3-dehydro-L-gulonate-6-phosphate decarboxylase: ulaD (FEM44_09100), ulaD (FEM44_13645).
- L-Xylulose <=> L-Xylulose 5-phosphate. ATP + L-Xylulose <=> ADP + L-Xylulose 5-phosphate (R01901, EC 2.7.1.53). Catalysed by L-xylulokinase: lyxK.
- L-Xylulose <=> L-Xylulose 1-phosphate. ATP + L-Xylulose <=> ADP + L-Xylulose 1-phosphate (R01902, EC 2.7.1.5). Catalysed by rhamnulokinase: rhaB (FEM44_11185).
- L-Xylulose 1-phosphate <=> Glycerone phosphate + Glycolaldehyde (R01785, EC 4.1.2.19). Catalysed by rhamnulose-1-phosphate aldolase: rhaD (FEM44_11175).
- 2-Dehydro-3-deoxy-D-xylonate <=> Pyruvate. 2-Dehydro-3-deoxy-D-xylonate <=> Pyruvate + Glycolaldehyde (R01782, EC 4.1.2.28). Catalysed by 2-dehydro-3-deoxy-D-pentonate aldolase: FEM44_11215.
- D-Xylose <=> D-Xylulose (R01432, EC 5.3.1.5). Catalysed by xylose isomerase: xylA (FEM44_09015).
- D-Xylulose <=> D-Lyxose (R01898, EC 5.3.1.15). Catalysed by D-lyxose ketol-isomerase: FEM44_12315.
- 5-Dehydro-4-deoxy-D-glucuronate <=> (4S)-4,6-Dihydroxy-2,5-dioxohexanoate (R04383, EC 5.3.1.17). Catalysed by 4-deoxy-L-threo-5-hexosulose-uronate ketol-isomerase: kduI (FEM44_04145).
- 2-Dehydro-3-deoxy-D-gluconate <=> (4S)-4,6-Dihydroxy-2,5-dioxohexanoate. 2-Dehydro-3-deoxy-D-gluconate + NAD+ <=> (4S)-4,6-Dihydroxy-2,5-dioxohexanoate + NADH + H+ (R01542, EC 1.1.1.127). Catalysed by 2-dehydro-3-deoxy-D-gluconate 5-dehydrogenase: kduD (FEM44_04140).
- D-Ribulose 5-phosphate <=> D-Xylulose 5-phosphate (R01529, EC 5.1.3.1). Catalysed by ribulose-phosphate 3-epimerase: FEM44_07880.
- D-Arabinose <=> D-Ribulose (R01577, EC 5.3.1.3). Catalysed by L-fucose/D-arabinose isomerase: fucI (FEM44_03910).
- D-Ribulose <=> D-Ribulose 5-phosphate. ATP + D-Ribulose <=> ADP + D-Ribulose 5-phosphate (R01526, EC 2.7.1.16, 2.7.1.47). Catalysed by L-ribulokinase: araB (FEM44_14800); D-ribulokinase: FEM44_03890.
- D-Ribulose => D-Ribulose 1-phosphate. ATP + D-Ribulose <=> ADP + D-Ribulose 1-phosphate (R12695, EC 2.7.1.51). Catalysed by L-fuculokinase: fucK (FEM44_03915).
- D-Ribulose 1-phosphate <=> Glycerone phosphate + Glycolaldehyde (R12696, EC 4.1.2.17). Catalysed by L-fuculose-phosphate aldolase: fucA (FEM44_03880).
- L-Arabinose <=> L-Ribulose (R01761, EC 5.3.1.4). Catalysed by L-arabinose isomerase: araA (FEM44_14795).
- L-Ribulose <=> L-Ribulose 5-phosphate. ATP + L-Ribulose <=> ADP + L-Ribulose 5-phosphate (R02439, EC 2.7.1.16). Catalysed by L-ribulokinase: araB.
- L-Ribulose 5-phosphate <=> L-Xylulose 5-phosphate (R03244, EC 5.1.3.22). Catalysed by L-ribulose-5-phosphate 3-epimerase: FEM44_09105, FEM44_13650.
- L-Ribulose 5-phosphate <=> D-Xylulose 5-phosphate (R05850, EC 5.1.3.4). Catalysed by L-ribulose-5-phosphate 4-epimerase: araD (FEM44_09110), FEM44_13655, araD (FEM44_14790).

Name of this pathway: Pentose and glucuronate interconversions - Escherichia sp. E4742
KEGG pathway esz00040
Class: Metabolism > Carbohydrate metabolism

[Modules complete in this genome]
- Glucuronate degradation, glucuronate => pyruvate + glyceraldehyde-3P (M00061)
- Galacturonate degradation, bacteria, galacturonate => pyruvate + glyceraldehyde-3P (M00631)
